UDP-alpha-D-glucuronate biosynthesis in Enterococcus italicus DSM 15952

Class: Nucleotide-sugar biosynthesis. Proteins placed by automatic annotation (unreviewed entries).

Sub-pathway: UDP-alpha-D-glucuronate from UDP-alpha-D-glucose
Step 1 of 1: UDP-glucose 6-dehydrogenase (EC 1.1.1.22). Genes: ugd (HMPREF9088_0246, E6LD06)
  UDP-alpha-D-glucose + 2 NAD(+) + H2O = UDP-alpha-D-glucuronate + 2 NADH + 3 H(+) [RHEA:23596]
